Organism: Bartonella tribocorum CIP 105476. Proteins placed by automatic annotation (unreviewed entries).

Member: tRNA (guanine(46)-N(7))-methyltransferase (EC 2.1.1.33). Genes: trmB (BT_0243, A9IMU6)
  guanosine(46) in tRNA + S-adenosyl-L-methionine = N(7)-methylguanosine(46) in tRNA + S-adenosyl-L-homocysteine [RHEA:42708]

Pathway: N(7)-methylguanine-tRNA biosynthesis (trna modification) in Bartonella tribocorum CIP 105476.
